# Fructose and mannose metabolism - Xanthomonas vasicola pv. vasculorum
KEGG pathway xva00051
Organism: Xanthomonas vasicola pv. vasculorum (Prokaryotes > Bacteria > other Gammaproteobacteria > Xanthomonas)
Derived from the reference map by orthology, which does not show that the pathway is active here.
Class: Metabolism > Carbohydrate metabolism

## GDP-Man biosynthesis, Fru-6P => GDP-Man (module M01000, complete in this genome)
1) D-Fructose 6-phosphate <=> D-Mannose 6-phosphate. D-Mannose 6-phosphate <=> D-Fructose 6-phosphate (R00772, EC 5.3.1.8). Catalysed by mannose-1-phosphate guanylyltransferase / mannose-6-phosphate isomerase: C7V42_18360.
2) D-Mannose 6-phosphate <=> D-Mannose 1-phosphate (R01818, EC 5.4.2.8). Catalysed by phosphomannomutase / phosphoglucomutase: C7V42_18355, C7V42_20120.
3) D-Mannose 1-phosphate => GDP-mannose. GTP + D-Mannose 1-phosphate <=> Diphosphate + GDP-mannose (R00885, EC 2.7.7.13). Catalysed by mannose-1-phosphate guanylyltransferase / mannose-6-phosphate isomerase: C7V42_18360.

## GDP-D-Rha biosynthesis, GDP-Man => GDP-D-Rha (module M01018, complete in this genome)
1) GDP-mannose => GDP-4-dehydro-6-deoxy-D-mannose. GDP-mannose <=> GDP-4-dehydro-6-deoxy-D-mannose + H2O (R00888, EC 4.2.1.47). Catalysed by GDPmannose 4,6-dehydratase: gmd (C7V42_18450).
2) GDP-4-dehydro-6-deoxy-D-mannose <=> GDP-6-deoxy-D-mannose. GDP-6-deoxy-D-mannose + NAD+ <=> GDP-4-dehydro-6-deoxy-D-mannose + NADH + H+ (R03397, EC 1.1.1.281). Catalysed by GDP-4-dehydro-6-deoxy-D-mannose reductase: C7V42_18455. Alternatively: GDP-6-deoxy-D-mannose + NADP+ <=> GDP-4-dehydro-6-deoxy-D-mannose + NADPH + H+ (R03399, EC 1.1.1.281). Catalysed by GDP-4-dehydro-6-deoxy-D-mannose reductase: C7V42_18455.

## Further reactions
* D-Fructose => D-Fructose 6-phosphate. ATP + D-Fructose <=> ADP + D-Fructose 6-phosphate (R00760, EC 2.7.1.4). Catalysed by fructokinase: C7V42_08430.
* D-Fructose 6-phosphate => D-Fructose 1,6-bisphosphate. ATP + D-Fructose 6-phosphate <=> ADP + D-Fructose 1,6-bisphosphate (R00756, EC 2.7.1.11). Catalysed by ATP-dependent phosphofructokinase / diphosphate-dependent phosphofructokinase: C7V42_17715.
* D-Fructose 1,6-bisphosphate => D-Fructose 6-phosphate. D-Fructose 1,6-bisphosphate + H2O <=> D-Fructose 6-phosphate + Orthophosphate (R00762, EC 3.1.3.11). Catalysed by fructose-1,6-bisphosphatase I: C7V42_00370.
* D-Fructose 6-phosphate <=> D-Fructose 1,6-bisphosphate. Diphosphate + D-Fructose 6-phosphate <=> Orthophosphate + D-Fructose 1,6-bisphosphate (R00764, EC 2.7.1.90). Catalysed by ATP-dependent phosphofructokinase / diphosphate-dependent phosphofructokinase: C7V42_17715.
* D-Fructose 1,6-bisphosphate <=> D-Glyceraldehyde 3-phosphate. D-Fructose 1,6-bisphosphate <=> Glycerone phosphate + D-Glyceraldehyde 3-phosphate (R01068, EC 4.1.2.13). Catalysed by fructose-bisphosphate aldolase, class I: C7V42_17220.
* D-Glyceraldehyde 3-phosphate <=> Glycerone phosphate (R01015, EC 5.3.1.1). Catalysed by triosephosphate isomerase (TIM): C7V42_13765.
* D-Fructose 1-phosphate <=> Glycerone phosphate + D-Glyceraldehyde (R02568, EC 4.1.2.13). Catalysed by fructose-bisphosphate aldolase, class I: C7V42_17220.
* D-Fructose 1-phosphate => D-Fructose 1,6-bisphosphate. ATP + D-Fructose 1-phosphate <=> ADP + D-Fructose 1,6-bisphosphate (R13203, EC 2.7.1.56). Catalysed by 1-phosphofructokinase: pfkB (C7V42_09730).
* D-Fructose => D-Fructose 1-phosphate. Protein N(pi)-phospho-L-histidine + D-Fructose <=> Protein histidine + D-Fructose 1-phosphate (R03232, EC 2.7.1.202). Catalysed by fructose PTS system EIIBC or EIIC component: C7V42_09725.
* D-Mannose => D-Mannose 6-phosphate. Protein N(pi)-phospho-L-histidine + D-Mannose <=> Protein histidine + D-Mannose 6-phosphate (R02630, EC 2.7.1.191). Catalysed by mannose PTS system EIIA component: C7V42_15205.
* 1,4-beta-D-Mannan => D-Mannose. 1,4-beta-D-Mannan + (n-1) H2O <=> n D-Mannose (R01332, EC 3.2.1.78). Catalysed by mannan endo-1,4-beta-mannosidase: C7V42_12970.
* 2,4-Diketo-3-deoxy-L-fuconate => (S)-Lactate. 2,4-Diketo-3-deoxy-L-fuconate + H2O <=> (S)-Lactate + Pyruvate (R10691, EC 3.7.1.26). Catalysed by 2,4-didehydro-3-deoxy-L-rhamnonate hydrolase: C7V42_21365.
* alpha-D-Glucose <=> D-Fructose (R00878, EC 5.3.1.5). Catalysed by xylose isomerase: xylA (C7V42_13080), xylA (C7V42_21580).
* D-Allose 6-phosphate <=> D-Allulose 6-phosphate (R09030, EC 5.3.1.6). Catalysed by ribose 5-phosphate isomerase B: C7V42_00630.
* L-Fucose => L-Fucono-1,5-lactone. L-Fucose + NAD+ <=> L-Fucono-1,5-lactone + NADH + H+ (R08926, EC 1.1.1.122). Catalysed by D-threo-aldose 1-dehydrogenase: C7V42_00575, C7V42_21350.
* L-Fucono-1,5-lactone => L-Fuconate. L-Fucono-1,5-lactone + H2O <=> L-Fuconate (R10689, EC 3.1.1.120). Catalysed by L-fucono-1,5-lactonase: C7V42_21355.
* L-Fuconate => 2-Dehydro-3-deoxy-L-fuconate. L-Fuconate <=> 2-Dehydro-3-deoxy-L-fuconate + H2O (R03688, EC 4.2.1.68). Catalysed by L-fuconate dehydratase: C7V42_21370.
* 2-Dehydro-3-deoxy-L-fuconate => 2,4-Diketo-3-deoxy-L-fuconate. 2-Dehydro-3-deoxy-L-fuconate + NAD+ <=> 2,4-Diketo-3-deoxy-L-fuconate + NADH + H+ (R10690, EC 1.1.1.434). Catalysed by 2-dehydro-3-deoxy-L-fuconate 4-dehydrogenase: C7V42_21360.

## Other genes on the map
* C7V42_08435: AGE family epimerase/isomerase [K29027; EC 5.3.1.7]
* C7V42_21375: L-rhamnose mutarotase [K29028; EC 5.1.3.29]

## Modules complete in this genome
* GDP-Man biosynthesis, Fru-6P => GDP-Man (M01000)
* GDP-D-Rha biosynthesis, GDP-Man => GDP-D-Rha (M01018)
